Pathway: beta-Alanine metabolism - Streptomyces secundicynarae
KEGG pathway ssec00410
Organism: Streptomyces secundicynarae (Prokaryotes > Bacteria > Actinomycetota > Streptomyces)
Derived from the reference map by orthology, which does not show that the pathway is active here.
Only part of this genome's gene assignments is listed here.
Class: Metabolism > Metabolism of other amino acids

## Reactions
- 3-Oxopropanoate => Acetyl-CoA. 3-Oxopropanoate + CoA + NAD+ <=> Acetyl-CoA + CO2 + NADH + H+ (R00705, EC 1.2.1.18, 1.2.1.27). Catalysed by malonate-semialdehyde dehydrogenase (acetylating) / methylmalonate-semialdehyde dehydrogenase: ABZO29_42715.
- 3-Oxopropanoate => Acetyl-CoA. 3-Oxopropanoate + CoA + NADP+ <=> Acetyl-CoA + CO2 + NADPH + H+ (R00706, EC 1.2.1.18). Catalysed by malonate-semialdehyde dehydrogenase (acetylating) / methylmalonate-semialdehyde dehydrogenase: ABZO29_42715.
- beta-Alanine <=> 3-Oxopropanoate. beta-Alanine + 2-Oxoglutarate <=> 3-Oxopropanoate + L-Glutamate (R00908, EC 2.6.1.19). Catalysed by 4-aminobutyrate aminotransferase / (S)-3-amino-2-methylpropionate transaminase / 5-aminovalerate transaminase: gabT (ABZO29_14010).
- beta-Alanine => Pantothenate. ATP + (R)-Pantoate + beta-Alanine <=> AMP + Diphosphate + Pantothenate (R02473, EC 6.3.2.1). Catalysed by pantoate--beta-alanine ligase: panC (ABZO29_20165).
- L-Aspartate => beta-Alanine. L-Aspartate <=> beta-Alanine + CO2 (R00489, EC 4.1.1.11). Catalysed by aspartate 1-decarboxylase: panD (ABZO29_07245).
- 3-Aminopropanal => beta-Alanine. 3-Aminopropanal + NAD+ + H2O <=> beta-Alanine + NADH + H+ (R00904, EC 1.2.1.3). Catalysed by aldehyde dehydrogenase (NAD+): ABZO29_20340, ABZO29_35415.
- 4-Aminobutyraldehyde => 4-Aminobutanoate. 4-Aminobutyraldehyde + NAD+ + H2O <=> 4-Aminobutanoate + NADH + H+ (R02549, EC 1.2.1.3). Catalysed by aldehyde dehydrogenase (NAD+): ABZO29_20340, ABZO29_35415.
- 1,3-Diaminopropane => 3-Aminopropanal. 1,3-Diaminopropane + Oxygen + H2O <=> 3-Aminopropanal + Ammonia + Hydrogen peroxide (R03139, EC 1.4.3.21). Catalysed by primary-amine oxidase: ABZO29_12020.
